MapMan bin: Cellular respiration > glycolysis > cytosolic glycolysis > triose-phosphate isomerase
Species: Amborella trichopoda
Database: MapMan bin assignment (PLAZA 5.0)
Identifier: 2.1.1.3
Parent bin: Cellular respiration > glycolysis > cytosolic glycolysis

Genes assigned to this bin (1):
- ATR0559G197
